Organism: Spodoptera exigua. Proteins placed by automatic annotation (unreviewed entries).

Sub-pathway: isopentenyl diphosphate from (R)-mevalonate
Step 1 of 3: mevalonate kinase (EC 2.7.1.36). Genes: HW555_005741 (A0A835GK10)
  (R)-mevalonate + ATP = (R)-5-phosphomevalonate + ADP + H(+) [RHEA:17065]

Not placed at a step:
Other members. Genes: HW555_001833 (A0A835LAR4)

Pathway: isopentenyl diphosphate biosynthesis via mevalonate pathway (isoprenoid biosynthesis) in Spodoptera exigua.
